MapMan bin: Protein biosynthesis > ribosome biogenesis > large ribosomal subunit (LSU) > LSU processome > pre-60S ribosomal subunit nuclear assembly > ARPF2-ARRS1 assembly complex > component ARPF2
Species: Chenopodium quinoa
Database: MapMan bin assignment (MapMan store resource 546)
Identifier: 17.1.2.2.1.11.1
Parent bin: Protein biosynthesis > ribosome biogenesis > large ribosomal subunit (LSU) > LSU processome > pre-60S ribosomal subunit nuclear assembly > ARPF2-ARRS1 assembly complex

Genes assigned to this bin (2):
- aur62013753-ra
- aur62023398-ra
